DNA replication - Pseudocoprococcus catus
KEGG pathway cct03030
Organism: Pseudocoprococcus catus (Prokaryotes > Bacteria > Clostridia > Pseudocoprococcus)
Projected from a reference pathway through KEGG orthologs, so not all of it need apply to this organism.
Class: Genetic Information Processing > Replication and repair

A complex network of interacting proteins and enzymes is required for DNA replication. Generally, DNA replication follows a multistep enzymatic pathway. At the DNA replication fork, a DNA helicase (DnaB or MCM complex) precedes the DNA synthetic machinery and unwinds the duplex parental DNA in cooperation with the SSB or RPA. On the leading strand, replication occurs continuously in a 5 to 3 direction, whereas on the lagging strand, DNA replication occurs discontinuously by synthesis and joining of short Okazaki fragments. In prokaryotes, the leading strand replication apparatus consists of a DNA polymerase (pol III core), a sliding clamp (beta), and a clamp loader (gamma delta complex). The DNA primase (DnaG) is needed to form RNA primers. Normally, during replication of the lagging-strand DNA template, an RNA primer is removed either by an RNase H or by the 5 to 3 exonuclease activity of DNA pol I, and the DNA ligase joins the Okazaki fragments. In eukaryotes, three DNA polymerases (alpha, delta, and epsilon) have been identified. DNA primase forms a permanent complex with DNA polymerase alpha. PCNA and RFC function as a clamp and a clamp loader. FEN 1 and RNase H1 remove the RNA from the Okazaki fragments and DNA ligase I joins the DNA.

Genes
- CC1_11290: exonuclease, DNA polymerase III, epsilon subunit family [K02342; EC 2.7.7.7]
- CC1_01870: DNA polymerase III catalytic subunit, DnaE type [K02337; EC 2.7.7.7]
- CC1_28660: DNA polymerase III, subunits gamma and tau [K02343; EC 2.7.7.7]
- CC1_05050: DNA polymerase III, delta' subunit [K02341; EC 2.7.7.7]
- CC1_23830: DNA polymerase III, delta subunit [K02340; EC 2.7.7.7]
- CC1_04860: DNA polymerase III, beta subunit [K02338; EC 2.7.7.7]
- CC1_15220: primary replicative DNA helicase [K02314; EC 5.6.2.3]
- CC1_16710: DNA primase [K02316; EC 2.7.7.101]
- CC1_14950: single-strand binding protein [K03111]
- CC1_20690: single-strand binding protein [K03111]
- CC1_17520: Ribonuclease HI [K03469; EC 3.1.26.4]
- CC1_18790: DNA polymerase I [K02335; EC 2.7.7.7]
- CC1_18590: DNA ligase, NAD-dependent [K01972; EC 6.5.1.2]
